A KEGG organism pathway
Organism: Phormidium yuhuli (Prokaryotes > Bacteria > Cyanobacteriota > Phormidium)
Derived from the reference map by orthology, which does not show that the pathway is active here.
Only part of this genome's gene assignments is listed here.

Reactions
* Benzoyl phosphate => Benzoate. Benzoyl phosphate + H2O <=> Benzoate + Orthophosphate (R01421, EC 3.6.1.7). Catalysed by acylphosphatase: NEA10_07225.
* Phenol => 4-Hydroxybenzoate. 4-Hydroxybenzoate <=> Phenol + CO2 (R01238, EC 4.1.1.61). Catalysed by flavin prenyltransferase: NEA10_07605.
* Benzamide => Benzoate. Benzamide + H2O <=> Benzoate + Ammonia (R05590, EC 3.5.1.4). Catalysed by amidase: NEA10_15105.

This pathway is Aminobenzoate degradation - Phormidium yuhuli.
KEGG pathway pyh00627
Class: Metabolism > Xenobiotics biodegradation and metabolism
